Staphyloxanthin biosynthesis in Salinicoccus hispanicus

Class: Carotenoid biosynthesis. Proteins placed by automatic annotation (unreviewed entries).

Sub-pathway: staphyloxanthin from farnesyl diphosphate
Step 1 of 5: 4,4'-diapophytoene synthase (EC 2.5.1.96). Genes: GQ671_10420 (A0A6N8U3N2)
  2 (2E,6E)-farnesyl diphosphate = 15-cis-4,4'-diapophytoene + 2 diphosphate [RHEA:31547]

Not placed at a step:
Other members. Genes: GQ671_08600 (A0A6N8TZ93)
